A KEGG organism pathway
Organism: Methanolobus mangrovi (Prokaryotes > Archaea > Methanobacteriota > Methanolobus)
Projected from a reference pathway through KEGG orthologs, so not all of it need apply to this organism.

Reactions:
L-Methionine => S-Adenosyl-L-methionine. Orthophosphate + Diphosphate + S-Adenosyl-L-methionine <=> ATP + L-Methionine + H2O (R00177, EC 2.5.1.6). Catalysed by S-adenosylmethionine synthetase: RE476_07990, RE476_10835.
3-Dehydroshikimate => 3,5-Dehydroshikimate. 3-Dehydroshikimate + NADP+ <=> 3,5-Dehydroshikimate + NADPH + H+ (R12885, EC 1.1.1.25). Catalysed by shikimate dehydrogenase: aroE (RE476_08625).

This pathway is Biosynthesis of various plant secondary metabolites - Methanolobus mangrovi.
KEGG pathway mmav00999
Class: Metabolism > Biosynthesis of other secondary metabolites
